A KEGG organism pathway
Organism: Roseibium algicola (Prokaryotes > Bacteria > Alphaproteobacteria > Roseibium)
Projected from a reference pathway through KEGG orthologs, so not all of it need apply to this organism.

## Reactions
Geranylgeranyl diphosphate => Prephytoene diphosphate. 2 Geranylgeranyl diphosphate <=> Diphosphate + Prephytoene diphosphate (R02065, EC 2.5.1.32). Catalysed by 15-cis-phytoene synthase: B0E33_26925.
Prephytoene diphosphate => 15-cis-Phytoene. Prephytoene diphosphate <=> Diphosphate + 15-cis-Phytoene (R04218, EC 2.5.1.32). Catalysed by 15-cis-phytoene synthase: B0E33_26925.
Prephytoene diphosphate => 15-cis-Phytoene. Prephytoene diphosphate <=> all-trans-Phytoene + Diphosphate (R07270, EC 2.5.1.32). Catalysed by 15-cis-phytoene synthase: B0E33_26925.

This pathway is Carotenoid biosynthesis - Roseibium algicola.
KEGG pathway lagg00906
Class: Metabolism > Metabolism of terpenoids and polyketides
